L-serine biosynthesis in Methylobacillus flagellatus KT

Class: Amino-acid biosynthesis. Proteins placed by automatic annotation (unreviewed entries).

Sub-pathway: L-serine from 3-phospho-D-glycerate
Step 1 of 3: phosphoglycerate dehydrogenase (EC 1.1.1.95); 2-oxoglutarate reductase (EC 1.1.1.399). Genes: Mfla_0724 (Q1H3E5)
  (2R)-3-phosphoglycerate + NAD(+) = 3-phosphooxypyruvate + NADH + H(+) [RHEA:12641]
  (R)-2-hydroxyglutarate + NAD(+) = 2-oxoglutarate + NADH + H(+) [RHEA:49612]
Step 2 of 3: phosphoserine transaminase (EC 2.6.1.52). Genes: serC (Mfla_1687, Q1H0N2)
  O-phospho-L-serine + 2-oxoglutarate = 3-phosphooxypyruvate + L-glutamate [RHEA:14329]
  4-(phosphooxy)-L-threonine + 2-oxoglutarate = (R)-3-hydroxy-2-oxo-4-phosphooxybutanoate + L-glutamate [RHEA:16573]
Step 3 of 3: phosphoserine phosphatase (EC 3.1.3.3). Genes: Mfla_1890 (Q1H030)
  O-phospho-D-serine + H2O = D-serine + phosphate [RHEA:24873]
  O-phospho-L-serine + H2O = L-serine + phosphate [RHEA:21208]
